Organism: Martinezella jaguaris. Proteins placed by automatic annotation (unreviewed entries).

Sub-pathway: AMP from IMP
Step 1 of 2: adenylosuccinate synthase (EC 6.3.4.4). Genes: purA (CCGE525_16115, A0A387FWA7)
  IMP + L-aspartate + GTP = N(6)-(1,2-dicarboxyethyl)-AMP + GDP + phosphate + 2 H(+) [RHEA:15753]
Step 2 of 2: adenylosuccinate lyase (EC 4.3.2.2). Genes: CCGE525_11110 (A0A387FK91)
  (2S)-2-[5-amino-1-(5-phospho-beta-D-ribosyl)imidazole-4-carboxamido]succinate = 5-amino-1-(5-phospho-beta-D-ribosyl)imidazole-4-carboxamide + fumarate [RHEA:23920]
  N(6)-(1,2-dicarboxyethyl)-AMP = fumarate + AMP [RHEA:16853]

Pathway: AMP biosynthesis via de novo pathway (purine metabolism) in Martinezella jaguaris.
